One subsystem of AGORA2 Klebsiella michiganensis M1, a genome-scale metabolic model of Klebsiella michiganensis M1, version 2.01: 8 reactions and 15 genes.
Reactions are grouped by the subsystem they have in other AGORA2 strains.

1. (5-Glutamyl)-peptide:amino-acid 5-glutamyltransferase, EC 2.3.2.2
   L-3-Cyanoalanine + L-glutamate + H+ ⇌ gamma-Glutamyl-beta-cyanoalanine + H2O  (cytoplasm)
   Genes: Klebsiella_michiganensis_M1__.RAST.CDS.685 or Klebsiella_michiganensis_M1__.RAST.CDS.3109
   MetaNetX MNXR74185

2. (5-Glutamyl)-peptide:amino-acid 5-glutamyltransferase, EC 2.3.2.2
   L-3-Cyanoalanine + L-glutamate + 2 H+ → gamma-Glutamyl-3-aminopropiononitrile + CO2 + H2O  (cytoplasm)
   Genes: Klebsiella_michiganensis_M1__.RAST.CDS.3109 or Klebsiella_michiganensis_M1__.RAST.CDS.685
   MetaNetX MNXR79647

3. Alanyl Aminopeptidase (Cys-Gly), EC 3.4.11.1, 3.4.11.2, 3.4.11.23, 3.4.13.-, 3.4.13.18
   L-cysteinylglycine + H2O → L-cysteine + Glycine  (cytoplasm)
   Genes: Klebsiella_michiganensis_M1__.RAST.CDS.3898 or Klebsiella_michiganensis_M1__.RAST.CDS.2065 or Klebsiella_michiganensis_M1__.RAST.CDS.3955 or Klebsiella_michiganensis_M1__.RAST.CDS.1632 or Klebsiella_michiganensis_M1__.RAST.CDS.2967 or Klebsiella_michiganensis_M1__.RAST.CDS.2127 or Klebsiella_michiganensis_M1__.RAST.CDS.2843 or Klebsiella_michiganensis_M1__.RAST.CDS.5229 or Klebsiella_michiganensis_M1__.RAST.CDS.2843
   Rhea 28786; KEGG R00899; MetaNetX MNXR95828

4. Gamma-Glutamylcysteine Synthetase, EC 6.3.2.2
   ATP + L-cysteine + L-glutamate → ADP + gamma-L-Glutamyl-L-cysteine + H+ + phosphate  (cytoplasm)
   Genes: Klebsiella_michiganensis_M1__.RAST.CDS.5447
   Rhea 13288; KEGG R00894; MetaNetX MNXR100074

5. Glutathione Synthetase, EC 6.3.2.3
   ATP + gamma-L-Glutamyl-L-cysteine + Glycine → ADP + Reduced glutathione + H+ + phosphate  (cytoplasm)
   Genes: Klebsiella_michiganensis_M1__.RAST.CDS.214
   Rhea 13560; KEGG R00497; MetaNetX MNXR100450

6. Glutathione Peroxidase, EC 1.11.1.9
   2 Reduced glutathione + Hydrogen peroxide → Oxidized glutathione + 2 H2O  (cytoplasm)
   Genes: Klebsiella_michiganensis_M1__.RAST.CDS.4345 or Klebsiella_michiganensis_M1__.RAST.CDS.4132
   MetaNetX MNXR2828

7. glutathione disulfide reductase, EC 1.8.1.7
   2 Reduced glutathione + NADP+ ⇌ Oxidized glutathione + H+ + NADPH  (cytoplasm)
   Genes: Klebsiella_michiganensis_M1__.RAST.CDS.775
   MetaNetX MNXR2826

8. Gamma-glutamyltransferase, EC 2.3.2.2
   L-cysteinylglycine + L-glutamate → Reduced glutathione + H2O  (cytoplasm)
   Genes: Klebsiella_michiganensis_M1__.RAST.CDS.3109 or Klebsiella_michiganensis_M1__.RAST.CDS.685
   MetaNetX MNXR31648

Genes: Klebsiella_michiganensis_M1__.RAST.CDS.685, Klebsiella_michiganensis_M1__.RAST.CDS.3109, Klebsiella_michiganensis_M1__.RAST.CDS.3898, Klebsiella_michiganensis_M1__.RAST.CDS.2065, Klebsiella_michiganensis_M1__.RAST.CDS.3955, Klebsiella_michiganensis_M1__.RAST.CDS.1632, Klebsiella_michiganensis_M1__.RAST.CDS.2967, Klebsiella_michiganensis_M1__.RAST.CDS.2127, Klebsiella_michiganensis_M1__.RAST.CDS.2843, Klebsiella_michiganensis_M1__.RAST.CDS.5229, Klebsiella_michiganensis_M1__.RAST.CDS.5447, Klebsiella_michiganensis_M1__.RAST.CDS.4345, Klebsiella_michiganensis_M1__.RAST.CDS.4132, Klebsiella_michiganensis_M1__.RAST.CDS.775, Klebsiella_michiganensis_M1__.RAST.CDS.214

Subsystem: Glutathione metabolism